One subsystem of EMBL GEMs Bacillus plakortidis DSM 19153, a genome-scale metabolic model of Bacillus plakortidis DSM 19153: 7 reactions and 7 genes.
The model file names no subsystems; reactions are grouped by the subsystem or pathway that their identifiers have in BiGG, VMH, KEGG or MetaCyc, so a group may be only a fragment of its pathway.

1. Acetate kinase, EC 2.7.2.15
   Acetate + ATP <-> Acetyl phosphate + ADP  (cytosol)
   Genes: WP_038481943.1

2. Phosphotransacetylase, EC 2.3.1.8
   Acetyl-CoA + Phosphate <-> Acetyl phosphate + CoA  (cytosol)
   Genes: WP_038484180.1

3. Acetyl-CoA synthetase, EC 6.2.1.1
   Acetate + ATP + CoA -> Acetyl-CoA + AMP + Diphosphate  (cytosol)
   Genes: WP_038481987.1 or (WP_038481987.1 and WP_078440326.1)

4. Alcohol dehydrogenase (ethanol), EC 1.1.1.71
   Ethanol + NAD+ <-> Acetaldehyde + H+ + NADH  (cytosol)
   Genes: WP_055737087.1

5. D-Lactaldehyde NAD+ oxidoreductase (glutathione-formylating)
   Reduced glutathione + D-Lactaldehyde + NAD+ <-> H+ + (R)-S-Lactoylglutathione + NADH  (cytosol)

6. Oxaloacetate decarboxylase, EC 4.1.1.3
   H+ + Oxaloacetate -> CO2 + Pyruvate  (cytosol)
   Genes: WP_038478543.1

7. Pyruvate decarboxylase, EC 4.1.1.1
   H+ + Pyruvate -> Acetaldehyde + CO2  (cytosol)
   Genes: WP_078440053.1

Genes: WP_038481943.1, WP_038481987.1, WP_078440326.1, WP_055737087.1, WP_038478543.1, WP_038484180.1, WP_078440053.1

Subsystem: Pyruvate metabolism